Pathway: Penicillin and cephalosporin biosynthesis - Mucilaginibacter ginsenosidivorax
KEGG pathway mgk00311
Organism: Mucilaginibacter ginsenosidivorax (Prokaryotes > Bacteria > Bacteroidota > Mucilaginibacter)
Projected from a reference pathway through KEGG orthologs, so not all of it need apply to this organism.
Class: Metabolism > Biosynthesis of other secondary metabolites

[Reactions]
  Cephalosporin C => Deacetylcephalosporin C. Cephalosporin C + H2O <=> Deacetylcephalosporin C + Acetate (R03062, EC 3.1.1.41). Catalysed by cephalosporin-C deacetylase: FSB76_07555, FSB76_07565.
  Penicillin => 6-Aminopenicillanate. Penicillin + H2O <=> Carboxylate + 6-Aminopenicillanate (R02170, EC 3.5.1.11). Catalysed by penicillin G amidase: FSB76_06080.
  Penicillin => Penicilloic acid. Penicillin + H2O <=> Penicilloic acid (R06363, EC 3.5.2.6). Catalysed by beta-lactamase class A: FSB76_05685, bla (FSB76_28885).

[Other genes on the map]
  FSB76_14175: peptidase C45 [K19200]
